Organism: Psychromonas ingrahamii 37, genome GCF_000015285.1 (Gammaproteobacteria); 10 of 12 orthologous groups of one pathway present.

- MenF, Isochorismate synthase (COG1169; EC 5.4.4.2): PING_RS01900 (WP_011768777.1, 432 aa)
- MenD, 2-succinyl-5-enolpyruvyl-6-hydroxy-3-cyclohexene-1-carboxylate synthase (COG1165; EC 2.2.1.9): PING_RS01885 (WP_011768776.1, 581 aa)
- MenH, 2-succinyl-6-hydroxy-2,4-cyclohexadiene-1-carboxylate synthase (COG0596; EC 4.2.99.20): PING_RS01380 (WP_011768679.1, 320 aa), PING_RS01880 (WP_011768775.1, 265 aa), PING_RS04615 (WP_011769282.1, 260 aa), PING_RS09495 (WP_011770159.1, 267 aa), PING_RS10360 (WP_011770323.1, 293 aa), PING_RS10785 (WP_011770396.1, 294 aa), PING_RS11905 (WP_011770610.1, 270 aa), PING_RS16495 (WP_011771439.1, 259 aa)
- MenC, O-succinylbenzoate synthase (COG1441; EC 4.2.1.113): PING_RS01010 (WP_011768617.1, 337 aa)
- MenE/FadK, O-succinylbenzoic acid-CoA ligase (COG0318; EC 6.2.1.26): PING_RS01005 (WP_011768616.1, 465 aa), PING_RS05385 (WP_011769416.1, 553 aa), PING_RS10365 (WP_011770324.1, 554 aa)
- MenB, 1,4-dihydroxy-2-naphthoyl-CoA synthase (COG0447; EC 4.1.3.36): PING_RS01875 (WP_011768774.1, 280 aa)
- FadM, 1,4-dihydroxy-2-naphthoyl-CoA hydrolase (COG0824; EC 3.1.2.28): PING_RS03785 (WP_041765915.1, 132 aa), PING_RS07810 (WP_011769859.1, 133 aa)
- MenA, 1,4-dihydroxy-2-naphthoate polyprenyltransferase (COG1575; EC 2.5.1.74): PING_RS01905 (WP_011768778.1, 304 aa)
- Add, 6-amino-6-deoxyfutalosine deaminase (COG1816; EC 3.5.4.40): PING_RS03640 (WP_011769104.1, 335 aa), PING_RS07675 (WP_011769832.1, 333 aa)
- MtnN, Futalosine hydrolase (COG0775; EC 3.2.2.26): PING_RS04835 (WP_011769325.1, 231 aa)
Not found in this genome: MqnA (COG1427), MqnD (COG2107)

Pathway or system: Menaquinone biosynthesis.
